Thiamine biosynthesis in Candidatus Hamiltonella defensa Bemisia tabaci MEAM1

Genome GCF_002285855.1 (Gammaproteobacteria); 1 of 11 orthologous groups present.

- ThiL, Thiamine monophosphate kinase (COG0611; EC 2.7.4.16): BA171_RS05805 (WP_016856817.1, 335 aa)
Not found in this genome: ThiC (COG0422), ThiD (COG0351), ThiS (COG2104), ThiE (COG0352), ThiI (COG0301), ThiG (COG2022), ThiH (COG1060), ThiM (COG2145), ThiN (COG1564), ThiR (COG1992)
